Pathway: Inositol phosphate metabolism - Actinobacillus indolicus
KEGG pathway aio00562
Organism: Actinobacillus indolicus (Prokaryotes > Bacteria > other Gammaproteobacteria > Actinobacillus)
The steps and any description are KEGG's general ones. This genome's genes are matched to them by orthology.
Class: Metabolism > Carbohydrate metabolism

Reactions
  1D-myo-Inositol 3-phosphate => myo-Inositol. 1D-myo-Inositol 3-phosphate + H2O <=> myo-Inositol + Orthophosphate (R01187, EC 3.1.3.25). Catalysed by myo-inositol-1(or 4)-monophosphatase: suhB (EXH44_09340).
  Inositol 1-phosphate => myo-Inositol. Inositol 1-phosphate + H2O <=> myo-Inositol + Orthophosphate (R01185, EC 3.1.3.25). Catalysed by myo-inositol-1(or 4)-monophosphatase: suhB.
  Glycerone phosphate => D-Glyceraldehyde 3-phosphate. D-Glyceraldehyde 3-phosphate <=> Glycerone phosphate (R01015, EC 5.3.1.1). Catalysed by triosephosphate isomerase (TIM): tpiA (EXH44_04810).
  myo-Inositol 4-phosphate => myo-Inositol. myo-Inositol 4-phosphate + H2O <=> myo-Inositol + Orthophosphate (R01186, EC 3.1.3.25). Catalysed by myo-inositol-1(or 4)-monophosphatase: suhB.
